Organism: Fragaria vesca
Source: MapMan bin assignment (PLAZA 5.0)

Genes assigned to this bin (7):
FvH4_1g14572, FvH4_3g25610, FvH4_3g31490, FvH4_6g16161, FvH4_6g39711, FvH4_6g54451, FvH4_7g18921

MapMan bin: Protein homeostasis > ubiquitin-proteasome system > ubiquitin-fold protein deconjugation > ubiquitin deconjugation > OTU deubiquitinase activities > deubiquitinase (OTU6-12)
Identifier: 19.2.3.1.2.5
Parent bin: Protein homeostasis > ubiquitin-proteasome system > ubiquitin-fold protein deconjugation > ubiquitin deconjugation > OTU deubiquitinase activities
